Fatty Acid Metabolism in Halobacteriovorax marinus SJ
Subsystem of EMBL GEMs Halobacteriovorax marinus SJ, a genome-scale metabolic model of Halobacteriovorax marinus SJ. It holds 6 reactions and 1 gene.
The model file names no subsystems; reactions are grouped by the subsystem or pathway that their identifiers have in BiGG, VMH, KEGG or MetaCyc, so a group may be only a fragment of its pathway.

- H+ + NADPH + O2 + Palmitoyl-CoA (n-C16:0CoA) -> 2 H2O + Hexadecenoyl-CoA (n-C16:1CoA) + NADP+ in the cytosol. Palmitoyl CoA desaturase  n C160CoA   n C161CoA (EC 1.14.19.1), encoded by WP_052590670.1.
- H+ + NADPH + O2 + Stearoyl-CoA (n-C18:0CoA) -> 2 H2O + NADP+ + Octadecenoyl-CoA (n-C18:1CoA) in the cytosol. Stearoyl CoA desaturase  n C180CoA   n C181CoA (EC 1.14.19.1), encoded by WP_052590670.1.
- H2O + Phosphatidyl 1D myo inositol -> 1,2-Diacyl-sn-glycerol (dihexadecanoyl, n-C16:0) + H+ + 1D-myo-Inositol 1-phosphate in the cytosol. PLCD, no gene assigned.
- H2O + Phosphatidylethanolamine (dihexadecanoyl, n-C16:0) -> 2-Acyl-sn-glycero-3-phosphoethanolamine (n-C16:0) + H+ + Hexadecanoate (n-C16:0) in the cytosol. PLIPA1E160 (EC 3.1.1.32), no gene assigned.
- H2O + Phosphatidylethanolamine (dioctadecanoyl, n-C18:0) -> 2-Acyl-sn-glycero-3-phosphoethanolamine (n-C18:0) + H+ + Octadecanoate (n-C18:0) in the cytosol. PLIPA1E180 (EC 3.1.1.32), no gene assigned.
- 3 H+ + Malonyl-CoA + 2 NADPH + Octadecanoate (n-C18:0) -> CO2 + CoA + H2O + 2 NADP+ + Arachidic acid in the cytosol. FAS200, no gene assigned.